# Coenzyme metabolism > tetrapyrrol biosynthesis > protoporphyrin IX formation > protoporphyrinogen IX oxidase

Organism: Lactuca sativa
Source: MapMan bin assignment (PLAZA 5.0)

Genes assigned to this bin (1):
- Lsat_1_v5_gn_9_7041

Identifier: 7.12.4.3
Parent bin: Coenzyme metabolism > tetrapyrrol biosynthesis > protoporphyrin IX formation
